L-valine biosynthesis in Salicibibacter cibarius

Class: Amino-acid biosynthesis. Proteins placed by automatic annotation (unreviewed entries).

Sub-pathway: L-valine from pyruvate
Step 1 of 4: acetolactate synthase (EC 2.2.1.6). Genes: ilvN (HUG15_17220, A0A7T6Z529), ilvB (HUG15_17225, A0A7T6Z594)
  2 pyruvate + H(+) = (2S)-2-acetolactate + CO2 [RHEA:25249]
Step 2 of 4: ketol-acid reductoisomerase (NADP(+)) (EC 1.1.1.86); ketol-acid reductoisomerase [NAD(P)(+)] (EC 1.1.1.383). Genes: ilvC (HUG15_17215, A0A7T7CCM3)
  (2R)-2,3-dihydroxy-3-methylbutanoate + NADP(+) = (2S)-2-acetolactate + NADPH + H(+) [RHEA:22068]
  (2R,3R)-2,3-dihydroxy-3-methylpentanoate + NADP(+) = (S)-2-ethyl-2-hydroxy-3-oxobutanoate + NADPH + H(+) [RHEA:13493]
Step 3 of 4: dihydroxy-acid dehydratase (EC 4.2.1.9). Genes: ilvD (HUG15_07700, A0A7T6Z333)
  (2R,3R)-2,3-dihydroxy-3-methylpentanoate = (S)-3-methyl-2-oxopentanoate + H2O [RHEA:27694]
  (2R)-2,3-dihydroxy-3-methylbutanoate = 3-methyl-2-oxobutanoate + H2O [RHEA:24809]
Step 4 of 4: branched-chain-amino-acid transaminase (EC 2.6.1.42). Genes: ilvE (HUG15_17230, A0A7T7CCN0)
  L-leucine + 2-oxoglutarate = 4-methyl-2-oxopentanoate + L-glutamate [RHEA:18321]
  L-isoleucine + 2-oxoglutarate = (S)-3-methyl-2-oxopentanoate + L-glutamate [RHEA:24801]
  L-valine + 2-oxoglutarate = 3-methyl-2-oxobutanoate + L-glutamate [RHEA:24813]
Step 4 of 4: branched-chain-amino-acid transaminase (EC 2.6.1.42). Genes: HUG15_20150 (A0A7T6Z799)
  L-isoleucine + 2-oxoglutarate = (S)-3-methyl-2-oxopentanoate + L-glutamate [RHEA:24801]
  L-valine + 2-oxoglutarate = 3-methyl-2-oxobutanoate + L-glutamate [RHEA:24813]
  L-leucine + 2-oxoglutarate = 4-methyl-2-oxopentanoate + L-glutamate [RHEA:18321]
